A KEGG organism pathway
Organism: Listeria grayi (Prokaryotes > Bacteria > Bacilli > Listeria)
Genes are placed on KEGG's reference pathway by orthology. The organism may not use every step.

Reactions:
Chloroacetaldehyde => Chloroacetic acid. Chloroacetaldehyde + NAD+ + H2O <=> Chloroacetic acid + NADH + H+ (R05286, EC 1.2.1.3). Catalysed by aldehyde dehydrogenase (NAD+): aldA_1 (NCTC10812_00407).
trans-3-Chloro-2-propene-1-ol => trans-3-Chloroallyl aldehyde. trans-3-Chloro-2-propene-1-ol + NAD+ <=> trans-3-Chloroallyl aldehyde + NADH + H+ (R05233, EC 1.1.1.1). Catalysed by S-(hydroxymethyl)glutathione dehydrogenase / alcohol dehydrogenase: frmA (NCTC10812_00125); acetaldehyde dehydrogenase / alcohol dehydrogenase: adhE (NCTC10812_01644).
trans-3-Chloroallyl aldehyde => trans-3-Chloroacrylic acid. trans-3-Chloroallyl aldehyde + H2O <=> trans-3-Chloroacrylic acid + 2 H+ (R05237, EC 1.2.1.3). Catalysed by aldehyde dehydrogenase (NAD+): aldA_1.
cis-3-Chloro-2-propene-1-ol => cis-3-Chloroallyl aldehyde. cis-3-Chloro-2-propene-1-ol + NAD+ <=> cis-3-Chloroallyl aldehyde + NADH + H+ (R05234, EC 1.1.1.1). Catalysed by S-(hydroxymethyl)glutathione dehydrogenase / alcohol dehydrogenase: frmA; acetaldehyde dehydrogenase / alcohol dehydrogenase: adhE.
cis-3-Chloroallyl aldehyde => cis-3-Chloroacrylic acid. cis-3-Chloroallyl aldehyde + H2O <=> cis-3-Chloroacrylic acid + 2 H+ (R05238, EC 1.2.1.3). Catalysed by aldehyde dehydrogenase (NAD+): aldA_1.

Name of this pathway: Chloroalkane and chloroalkene degradation - Listeria grayi
KEGG pathway lgz00625
Class: Metabolism > Xenobiotics biodegradation and metabolism
